Phosphatidylglycerol biosynthesis in Monopterus albus

Class: Phospholipid metabolism. Proteins placed by automatic annotation (unreviewed entries).

Sub-pathway: phosphatidylglycerol from CDP-diacylglycerol
Step 1 of 2: CDP-diacylglycerol--glycerol-3-phosphate 1-phosphatidyltransferase (EC 2.7.8.5). Genes: ENSMALG00000005219.1 (A0A3Q3IQR4)
  a CDP-1,2-diacyl-sn-glycerol + sn-glycerol 3-phosphate = a 1,2-diacyl-sn-glycero-3-phospho-(1'-sn-glycero-3'-phosphate) + CMP + H(+) [RHEA:12593]
